Organism: Sagittarius serpentarius. Proteins placed by automatic annotation (unreviewed entries).

Sub-pathway: IMP from hypoxanthine
Step 1 of 1: hypoxanthine phosphoribosyltransferase (EC 2.4.2.8). Genes: Prtfdc1 (SAGSER_R09412, A0A7L2H506)
  IMP + diphosphate = hypoxanthine + 5-phospho-alpha-D-ribose 1-diphosphate [RHEA:17973]
Step 1 of 1: hypoxanthine phosphoribosyltransferase (EC 2.4.2.8). Genes: Hprt1_1 (SAGSER_R04824, A0A7L2HK10)
  IMP + diphosphate = hypoxanthine + 5-phospho-alpha-D-ribose 1-diphosphate [RHEA:17973]
  GMP + diphosphate = guanine + 5-phospho-alpha-D-ribose 1-diphosphate [RHEA:25424]

Not placed at a step:
Other members. Genes: Ampd3 (SAGSER_R02090, A0A7L2HRT8), Ampd1 (SAGSER_R12264, A0A7L2HVA6), Ampd2 (SAGSER_R07516, A0A7L2I3L3)

Pathway: IMP biosynthesis via salvage pathway (purine metabolism) in Sagittarius serpentarius.
